L-serine biosynthesis in Gimesia aquarii

Class: Amino-acid biosynthesis. Proteins placed by automatic annotation (unreviewed entries).

Sub-pathway: L-serine from 3-phospho-D-glycerate
Step 1 of 3: phosphoglycerate dehydrogenase (EC 1.1.1.95); 2-oxoglutarate reductase (EC 1.1.1.399). Genes: serA_1 (V202x_19940, A0A517WTN9)
  (2R)-3-phosphoglycerate + NAD(+) = 3-phosphooxypyruvate + NADH + H(+) [RHEA:12641]
  (R)-2-hydroxyglutarate + NAD(+) = 2-oxoglutarate + NADH + H(+) [RHEA:49612]
Step 2 of 3: phosphoserine transaminase (EC 2.6.1.52). Genes: serC (V202x_40260, A0A517WZE5)
  O-phospho-L-serine + 2-oxoglutarate = 3-phosphooxypyruvate + L-glutamate [RHEA:14329]
  4-(phosphooxy)-L-threonine + 2-oxoglutarate = (R)-3-hydroxy-2-oxo-4-phosphooxybutanoate + L-glutamate [RHEA:16573]
